One subsystem of Gut microbiome atlas model msp_0850, a genome-scale metabolic model of unclassified Clostridiales 5 (metagenomic species pangenome msp_0850): 4 reactions.
The model file names no subsystems; reactions are grouped by the subsystem or pathway that their identifiers have in BiGG, VMH, KEGG or MetaCyc, so a group may be only a fragment of its pathway.

- NADH + H+ + Propanal → NAD + Optal in the cytosol. Propane-1,3-diol:NAD+ 1-oxidoreductase (EC 1.1.1.202), no gene assigned.
- 2-Methylcitrate ⇌ H2O + cis-2-Methylaconitate in the cytosol. 2-Hydroxybutane-1,2,3-tricarboxylate hydro-lyase (EC 4.2.1.79), no gene assigned.
- CoA + 2-Oxobutyrate → Formate + Propionyl-CoA in the cytosol. Acetyl-CoA:formate C-acetyltransferase (EC 2.3.1.54), no gene assigned.
- Phosphate + H+ + Propionyl-CoA ⇌ CoA + Propionyl phosphate in the cytosol. acetyl-CoA:phosphate acetyltransferase (EC 2.3.1.8), no gene assigned.

Subsystem: Propanoate metabolism